1,6-anhydro-N-acetylmuramate degradation in Bradyrhizobium commune

Class: Amino-sugar metabolism. Proteins placed by automatic annotation (unreviewed entries).

Member: anhydro-N-acetylmuramic acid kinase (EC 2.7.1.170). Genes: anmK (IC761_19675, A0A7S9GWU8)
  1,6-anhydro-N-acetyl-beta-muramate + ATP + H2O = N-acetyl-D-muramate 6-phosphate + ADP + H(+) [RHEA:24952]
